Carbapenem biosynthesis - Uncultured Sphingopyxis sp. UC10
KEGG pathway sphu00332
Organism: Uncultured Sphingopyxis sp. UC10 (Prokaryotes > Bacteria > Alphaproteobacteria > Sphingopyxis)
Projected from a reference pathway through KEGG orthologs, so not all of it need apply to this organism.
Class: Metabolism > Biosynthesis of other secondary metabolites

Carbapenems are broad-spectrum beta-lactam antibiotics, which are often considered as the antibiotics of last resort. A naturally occurring carbapenem, thienamycin, was first discovered in Streptomyces cattleya. This diagram shows how a simple carbapenem, carbapenem-3-carboxylate, is synthesized from malonyl-CoA and pyrroline-5-carboxylate. For structurally complex carbapenems, such as thienamycin, olivanic acid, epi-thienamycin and carbapenems of the OA-6129 group, uncertainty remains about the mechanism and timing for the inversion of the C-5 carbapenam bridgehead, the desaturation of the C-2/C-3 bond and the attachment of the C-2 and C-6 side chains.

## Reactions
* L-Glutamate => L-Glutamyl 5-phosphate. ATP + L-Glutamate <=> ADP + L-Glutamyl 5-phosphate (R00239, EC 2.7.2.11). Catalysed by glutamate 5-kinase: proB (SPPYR_0484).
* L-Glutamyl 5-phosphate => L-Glutamate 5-semialdehyde. L-Glutamate 5-semialdehyde + Orthophosphate + NADP+ <=> L-Glutamyl 5-phosphate + NADPH + H+ (R03313, EC 1.2.1.41). Catalysed by glutamate-5-semialdehyde dehydrogenase: proA (SPPYR_0313).
